Pathway: Base excision repair - Aequorivita marisscotiae
KEGG pathway aequ03410
Organism: Aequorivita marisscotiae (Prokaryotes > Bacteria > Bacteroidota > Aequorivita)
Projected from a reference pathway through KEGG orthologs, so not all of it need apply to this organism.
Only part of this genome's gene assignments is listed here.
Class: Genetic Information Processing > Replication and repair

Genes
* ligA (QCQ61_15455): DNA ligase (NAD+) [K01972; EC 6.5.1.2]
* polA (QCQ61_06200): DNA polymerase I [K02335; EC 2.7.7.7]
* mutY (QCQ61_03690): A/G-specific adenine glycosylase [K03575; EC 3.2.2.31]
* ung (QCQ61_12310): uracil-DNA glycosylase [K03648; EC 3.2.2.27]
* recJ (QCQ61_04350): single-stranded-DNA-specific exonuclease [K07462; EC 3.1.-.-]
* nth (QCQ61_13780): endonuclease III [K10773; EC 3.2.2.-, 4.2.99.18]
